IMP biosynthesis via de novo pathway in Yersinia thracica

Class: Purine metabolism. Proteins placed by automatic annotation (unreviewed entries).

Sub-pathway: IMP from 5-formamido-1-(5-phospho-D-ribosyl)imidazole-4-carboxamide
Step 1 of 1: IMP cyclohydrolase (EC 3.5.4.10); phosphoribosylaminoimidazolecarboxamide formyltransferase (EC 2.1.2.3). Genes: purH (ERS008472_03953, A0A0T9QZ85)
  IMP + H2O = 5-formamido-1-(5-phospho-D-ribosyl)imidazole-4-carboxamide [RHEA:18445]
  (6R)-10-formyltetrahydrofolate + 5-amino-1-(5-phospho-beta-D-ribosyl)imidazole-4-carboxamide = 5-formamido-1-(5-phospho-D-ribosyl)imidazole-4-carboxamide + (6S)-5,6,7,8-tetrahydrofolate [RHEA:22192]

Sub-pathway: N(1)-(5-phospho-D-ribosyl)glycinamide from 5-phospho-alpha-D-ribose 1-diphosphate
Step 1 of 2: amidophosphoribosyltransferase (EC 2.4.2.14). Genes: purF (ERS008472_00964, A0A0T9NQB9)
  5-phospho-beta-D-ribosylamine + L-glutamate + diphosphate = 5-phospho-alpha-D-ribose 1-diphosphate + L-glutamine + H2O [RHEA:14905]
Step 2 of 2: phosphoribosylamine--glycine ligase (EC 6.3.4.13). Genes: purD (ERS008472_03952, A0A0T9QZ59)
  5-phospho-beta-D-ribosylamine + glycine + ATP = N(1)-(5-phospho-beta-D-ribosyl)glycinamide + ADP + phosphate + H(+) [RHEA:17453]

Sub-pathway: N(2)-formyl-N(1)-(5-phospho-D-ribosyl)glycinamide from N(1)-(5-phospho-D-ribosyl)glycinamide (10-formyl THF route)
Step 1 of 1: phosphoribosylglycinamide formyltransferase 1 (EC 2.1.2.2). Genes: purN (ERS008472_00514, A0A0T9NHK9)
  N(1)-(5-phospho-beta-D-ribosyl)glycinamide + (6R)-10-formyltetrahydrofolate = N(2)-formyl-N(1)-(5-phospho-beta-D-ribosyl)glycinamide + (6S)-5,6,7,8-tetrahydrofolate + H(+) [RHEA:15053]

Sub-pathway: N(2)-formyl-N(1)-(5-phospho-D-ribosyl)glycinamide from N(1)-(5-phospho-D-ribosyl)glycinamide (formate route)
Step 1 of 1: phosphoribosylglycinamide formyltransferase 2 (EC 6.3.1.21). Genes: purT (ERS008472_03751, A0A0T9QU81)
  N(1)-(5-phospho-beta-D-ribosyl)glycinamide + formate + ATP = N(2)-formyl-N(1)-(5-phospho-beta-D-ribosyl)glycinamide + ADP + phosphate + H(+) [RHEA:24829]

Sub-pathway: 5-amino-1-(5-phospho-D-ribosyl)imidazole from N(2)-formyl-N(1)-(5-phospho-D-ribosyl)glycinamide
Step 1 of 2: phosphoribosylformylglycinamidine synthase (EC 6.3.5.3). Genes: purI_2 (ERS008472_03314, A0A0T9QIB8)
  N(2)-formyl-N(1)-(5-phospho-beta-D-ribosyl)glycinamide + L-glutamine + ATP + H2O = 2-formamido-N(1)-(5-O-phospho-beta-D-ribosyl)acetamidine + L-glutamate + ADP + phosphate + H(+) [RHEA:17129]
Step 2 of 2: phosphoribosylformylglycinamidine cyclo-ligase (EC 6.3.3.1). Genes: purI_1 (ERS008472_00515, A0A0T9NH74)
  2-formamido-N(1)-(5-O-phospho-beta-D-ribosyl)acetamidine + ATP = 5-amino-1-(5-phospho-beta-D-ribosyl)imidazole + ADP + phosphate + H(+) [RHEA:23032]

Sub-pathway: 5-amino-1-(5-phospho-D-ribosyl)imidazole-4-carboxylate from 5-amino-1-(5-phospho-D-ribosyl)imidazole (N5-CAIR route)
Step 1 of 2: 5-(carboxyamino)imidazole ribonucleotide synthase (EC 6.3.4.18). Genes: purK (ERS008472_00878, A0A0T9NNT3)
  5-amino-1-(5-phospho-beta-D-ribosyl)imidazole + hydrogencarbonate + ATP = 5-carboxyamino-1-(5-phospho-D-ribosyl)imidazole + ADP + phosphate + 2 H(+) [RHEA:19317]
Step 2 of 2: 5-(carboxyamino)imidazole ribonucleotide mutase (EC 5.4.99.18). Genes: purE (ERS008472_00879, A0A0T9NNR7)
  5-carboxyamino-1-(5-phospho-D-ribosyl)imidazole + H(+) = 5-amino-1-(5-phospho-D-ribosyl)imidazole-4-carboxylate [RHEA:13193]

Sub-pathway: 5-amino-1-(5-phospho-D-ribosyl)imidazole-4-carboxamide from 5-amino-1-(5-phospho-D-ribosyl)imidazole-4-carboxylate
Step 1 of 2: phosphoribosylaminoimidazolesuccinocarboxamide synthase (EC 6.3.2.6). Genes: purC (ERS008472_00526, A0A0T9NHD5)
  5-amino-1-(5-phospho-D-ribosyl)imidazole-4-carboxylate + L-aspartate + ATP = (2S)-2-[5-amino-1-(5-phospho-beta-D-ribosyl)imidazole-4-carboxamido]succinate + ADP + phosphate + 2 H(+) [RHEA:22628]
Step 2 of 2: adenylosuccinate lyase (EC 4.3.2.2). Genes: purB (ERS008472_03854, A0A0T9QX16)
  N(6)-(1,2-dicarboxyethyl)-AMP = fumarate + AMP [RHEA:16853]
  (2S)-2-[5-amino-1-(5-phospho-beta-D-ribosyl)imidazole-4-carboxamido]succinate = 5-amino-1-(5-phospho-beta-D-ribosyl)imidazole-4-carboxamide + fumarate [RHEA:23920]

Sub-pathway: formate from 10-formyl-5,6,7,8-tetrahydrofolate
Step 1 of 1: formyltetrahydrofolate deformylase (EC 3.5.1.10). Genes: purU (ERS008472_01596, A0A0T9P7D1)
  (6R)-10-formyltetrahydrofolate + H2O = (6S)-5,6,7,8-tetrahydrofolate + formate + H(+) [RHEA:19833]
